iCEL1273 (Mouse-GEM): Taurine and hypotaurine metabolism
Organism: Caenorhabditis elegans
7 reactions and 8 genes.

reaction | equation | compartment | EC | gene rule | PMID
RC02466: 3-Sulfino-L-alanine carboxy-lyase | H+ + 3-Sulfino-L-alanine → CO2 + Hypotaurine | cytosol | - | unc-25 | -
RC01681: Hypotaurine oxidase | 2 H+ + O2 + 2 Hypotaurine → 2 Taurine | cytosol | - | unknown gene | -
RC01687: (5-L-glutamyl)-peptide:taurine 5-glutamyltransferase | Taurine + Reduced glutathione ⇌ Cys-Gly + 5-L-Glutamyl-taurine | cytosol | - | C53D5.5 or H14N18.4 or T03D8.6 or T19H12.6 or Y7A9A.1 or Y97E10AR.2 | -
DMN0059: glutaurine demand | 5-L-Glutamyl-taurine → | cytosol | - | NA | -
RCC0074: sulfinic acid oxidation | H+ + Hydrogen peroxide + 3-Sulfino-L-alanine → H2O + L-Cysteate | cytosol | - | NA | -
RC01682: 3-Sulfo-L-alanine carboxy-lyase (taurine-forming) | H+ + L-Cysteate → CO2 + Taurine | cytosol | - | unc-25 | -
RMC0074: sulfinic acid oxidation | H+ + 3-Sulfino-L-alanine + Hydrogen peroxide → H2O + L-Cysteate | mitochondria | - | NA | -

Genes: unc-25, NA, C53D5.5, H14N18.4, T03D8.6, T19H12.6, Y7A9A.1, Y97E10AR.2